Glutathione metabolism - Enterococcus devriesei
KEGG pathway ede00480
Organism: Enterococcus devriesei (Prokaryotes > Bacteria > Bacilli > Enterococcus)
Derived from the reference map by orthology, which does not show that the pathway is active here.
Only part of this genome's gene assignments is listed here.
Class: Metabolism > Metabolism of other amino acids

Reactions
  L-Glutamate => gamma-L-Glutamyl-L-cysteine. ATP + L-Glutamate + L-Cysteine <=> ADP + Orthophosphate + gamma-L-Glutamyl-L-cysteine (R00894, EC 6.3.2.2). Catalysed by glutamate---cysteine ligase / glutathione synthase: gshAB (AAEO79_00980).
  gamma-L-Glutamyl-L-cysteine => Glutathione. ATP + gamma-L-Glutamyl-L-cysteine + Glycine <=> ADP + Orthophosphate + Glutathione (R00497, EC 6.3.2.3). Catalysed by glutamate---cysteine ligase / glutathione synthase: gshAB.
  NADPH + Glutathione disulfide => NADP+ + Glutathione. 2 Glutathione + NADP+ <=> Glutathione disulfide + NADPH + H+ (R00115, EC 1.8.1.7). Catalysed by glutathione reductase (NADPH): AAEO79_06880, gor (AAEO79_13200).
  Glutathione => Glutathione disulfide. Hydrogen peroxide + 2 Glutathione <=> Glutathione disulfide + 2 H2O (R00274, EC 1.11.1.9). Catalysed by glutathione peroxidase: AAEO79_08450.
  NADP+ => NADPH. Isocitrate + NADP+ <=> 2-Oxoglutarate + CO2 + NADPH + H+ (R00267, EC 1.1.1.42). Catalysed by isocitrate dehydrogenase: icd (AAEO79_07870).
  NADP+ => NADPH. 6-Phospho-D-gluconate + NADP+ <=> D-Ribulose 5-phosphate + CO2 + NADPH + H+ (R01528, EC 1.1.1.44). Catalysed by 6-phosphogluconate dehydrogenase: gnd (AAEO79_05015), gndA (AAEO79_07685).
  NADP+ => NADPH. beta-D-Glucose 6-phosphate + NADP+ <=> D-Glucono-1,5-lactone 6-phosphate + NADPH + H+ (R02736, EC 1.1.1.363, 1.1.1.49). Catalysed by glucose-6-phosphate 1-dehydrogenase: zwf (AAEO79_09020).
